AGORA2 Streptococcus anginosus F0211: Histidine metabolism
Organism: Streptococcus anginosus F0211
3 reactions and 4 genes.

- N-Formimidoyl-L-glutamate + H2O + H+ => Formamide + L-glutamate in the cytosol. formimidoylglutamase (EC 3.5.3.8), encoded by HMPREF0813_RS05455.
- H+ + L-histidine => CO2 + Histamine in the cytosol. Histidine Decarboxylase (EC 4.1.1.22, 4.1.1.28), encoded by WP_003029009.1 or HMPREF0813_RS05905.
- H2O + N-Formyl-L-aspartate <=> L-aspartate + Formate in the cytosol. N-Formyl-L-aspartate amidohydrolase, encoded by HMPREF0813_RS05505.